Organism: Dichomitus squalens. Proteins placed by automatic annotation (unreviewed entries).

Sub-pathway: (R)-mevalonate from acetyl-CoA
Step 3 of 3: hydroxymethylglutaryl-CoA reductase (NADPH) (EC 1.1.1.34). Genes: BD310DRAFT_921375 (A0A4Q9Q229)
  (R)-mevalonate + 2 NADP(+) + CoA = (3S)-3-hydroxy-3-methylglutaryl-CoA + 2 NADPH + 2 H(+) [RHEA:15989]

Pathway: (R)-mevalonate biosynthesis (metabolic intermediate biosynthesis) in Dichomitus squalens.
